Lipoprotein biosynthesis (signal peptide cleavage) in Elstera litoralis

Class: Protein modification. Proteins placed by automatic annotation (unreviewed entries).

Other members. Genes: lspA (VZ95_17770, A0A0F3IPG0)
